Organism: Bacterioplanes sanyensis. Proteins placed by automatic annotation (unreviewed entries).

Member: glycerol-3-phosphate dehydrogenase [NAD(P)(+)] (EC 1.1.1.94); glycerol-3-phosphate dehydrogenase (NAD(+)) (EC 1.1.1.8). Genes: gpsA (CHH28_14130, A0A222FLT9)
  sn-glycerol 3-phosphate + NAD(+) = dihydroxyacetone phosphate + NADH + H(+) [RHEA:11092]
  sn-glycerol 3-phosphate + NADP(+) = dihydroxyacetone phosphate + NADPH + H(+) [RHEA:11096]

Pathway: glycerophospholipid metabolism (membrane lipid metabolism) in Bacterioplanes sanyensis.
